A KEGG organism pathway
Organism: Capsulimonas corticalis (Prokaryotes > Bacteria > Armatimonadota > Capsulimonas)
The steps and any description are KEGG's general ones. This genome's genes are matched to them by orthology.

Reactions:
- L-Glutamate <=> Ammonia + 2-Oxoglutarate. L-Glutamate + NAD+ + H2O <=> 2-Oxoglutarate + Ammonia + NADH + H+ (R00243, EC 1.4.1.3). Catalysed by glutamate dehydrogenase (NAD(P)+): CCAX7_48060.
- L-Glutamate <=> Ammonia + 2-Oxoglutarate. L-Glutamate + NADP+ + H2O <=> 2-Oxoglutarate + Ammonia + NADPH + H+ (R00248, EC 1.4.1.13, 1.4.1.3). Catalysed by glutamate dehydrogenase (NAD(P)+): CCAX7_48060; glutamate synthase (NADPH) large chain: gltS (CCAX7_40280).
- L-Glutamine + 2-Oxoglutarate => L-Glutamate. 2 L-Glutamate + NADP+ <=> L-Glutamine + 2-Oxoglutarate + NADPH + H+ (R00114, EC 1.4.1.13). Catalysed by glutamate synthase (NADPH) large chain: gltS.
- L-Glutamate => L-Glutamine. ATP + L-Glutamate + Ammonia <=> ADP + Orthophosphate + L-Glutamine (R00253, EC 6.3.1.2). Catalysed by glutamine synthetase: glnN (CCAX7_17610), CCAX7_47830, CCAX7_50040.
- L-Glutamine => Ammonia + L-Glutamate. L-Glutamine + H2O <=> L-Glutamate + Ammonia (R00256, EC 3.5.1.2, 6.3.5.5). Catalysed by carbamoyl-phosphate synthase large subunit: CCAX7_49360; carbamoyl-phosphate synthase small subunit: carA (CCAX7_49390); phosphoribosylformylglycinamidine synthase subunit PurQ / glutaminase: purQ (CCAX7_28530).
- L-Glutamine => Carbamoyl phosphate. 2 ATP + L-Glutamine + HCO3- + H2O <=> 2 ADP + Orthophosphate + L-Glutamate + Carbamoyl phosphate (R00575, EC 6.3.5.5). Catalysed by carbamoyl-phosphate synthase large subunit: CCAX7_49360; carbamoyl-phosphate synthase small subunit: carA.
- L-Glutamine => D-Glucosamine 6-phosphate. L-Glutamine + D-Fructose 6-phosphate <=> L-Glutamate + D-Glucosamine 6-phosphate (R00768, EC 2.6.1.16). Catalysed by glutamine---fructose-6-phosphate transaminase (isomerizing): CCAX7_30680.
- L-Glutamine => 5-Phosphoribosylamine. 5-Phosphoribosylamine + Diphosphate + L-Glutamate <=> L-Glutamine + 5-Phospho-alpha-D-ribose 1-diphosphate + H2O (R01072, EC 2.4.2.14). Catalysed by amidophosphoribosyltransferase: purF (CCAX7_28410).
- (S)-1-Pyrroline-5-carboxylate <=> L-Glutamate. (S)-1-Pyrroline-5-carboxylate + NAD+ + 2 H2O <=> L-Glutamate + NADH + H+ (R00707, EC 1.2.1.88). Catalysed by RHH-type transcriptional regulator, proline utilization regulon repressor / proline dehydrogenase / delta 1-pyrroline-5-carboxylate dehydrogenase: putA (CCAX7_13610).
- (S)-1-Pyrroline-5-carboxylate <=> L-Glutamate. (S)-1-Pyrroline-5-carboxylate + NADP+ + 2 H2O <=> L-Glutamate + NADPH + H+ (R00708, EC 1.2.1.88). Catalysed by RHH-type transcriptional regulator, proline utilization regulon repressor / proline dehydrogenase / delta 1-pyrroline-5-carboxylate dehydrogenase: putA.
- Pyruvate => L-Alanine. L-Alanine + NAD+ + H2O <=> Pyruvate + Ammonia + NADH + H+ (R00396, EC 1.4.1.1). Catalysed by alanine dehydrogenase: CCAX7_34880.
- L-Aspartate <=> Oxaloacetate. L-Aspartate + 2-Oxoglutarate <=> Oxaloacetate + L-Glutamate (R00355, EC 2.6.1.1). Catalysed by aspartate aminotransferase: CCAX7_38040.
- L-Aspartate => Oxaloacetate. L-Aspartate + H2O + Oxygen <=> Oxaloacetate + Ammonia + Hydrogen peroxide (R00357, EC 1.4.3.16). Catalysed by L-aspartate oxidase: nadB (CCAX7_008740).
- L-Aspartate => N6-(1,2-Dicarboxyethyl)-AMP. GTP + IMP + L-Aspartate <=> GDP + Orthophosphate + N6-(1,2-Dicarboxyethyl)-AMP (R01135, EC 6.3.4.4). Catalysed by adenylosuccinate synthase: purA (CCAX7_49850).
- N6-(1,2-Dicarboxyethyl)-AMP => Fumarate. N6-(1,2-Dicarboxyethyl)-AMP <=> Fumarate + AMP (R01083, EC 4.3.2.2). Catalysed by adenylosuccinate lyase: purB (CCAX7_28550).
- L-Aspartate => N-Carbamoyl-L-aspartate. Carbamoyl phosphate + L-Aspartate <=> Orthophosphate + N-Carbamoyl-L-aspartate (R01397, EC 2.1.3.2). Catalysed by aspartate carbamoyltransferase catalytic subunit: pyrB (CCAX7_49420).
- L-Aspartate => N-(L-Arginino)succinate. ATP + L-Citrulline + L-Aspartate <=> AMP + Diphosphate + N-(L-Arginino)succinate (R01954, EC 6.3.4.5). Catalysed by argininosuccinate synthase: argG (CCAX7_32380).
- N-(L-Arginino)succinate => Fumarate. N-(L-Arginino)succinate <=> Fumarate + L-Arginine (R01086, EC 4.3.2.1). Catalysed by argininosuccinate lyase: argH (CCAX7_006750).

The pathway described above: Alanine, aspartate and glutamate metabolism - Capsulimonas corticalis
KEGG pathway ccot00250
Class: Metabolism > Amino acid metabolism
